AGORA2 Alcaligenes faecalis subsp faecalis NBRC 13111: Cholesterol metabolism
Organism: Alcaligenes faecalis subsp faecalis NBRC 13111
6 reactions and 8 genes.

reaction | equation | compartment | EC | gene rule | PMID
Dimethylallyltranstransferase | Dimethylallyl diphosphate + Isopentenyl diphosphate -> Geranyl diphosphate + Diphosphate | cytosol | 2.5.1.1 | g.239717.CDS.1647 and unknown gene and (g.239717.CDS.1647 or g.239717.CDS.2231) and g.239717.CDS.1647 | -
Geranyltranstransferase | Geranyl diphosphate + Isopentenyl diphosphate -> Farnesyl diphosphate + Diphosphate | cytosol | 2.5.1.10 | (unknown gene and g.239717.CDS.1647 and (g.239717.CDS.2231 or g.239717.CDS.1647) and g.239717.CDS.1647) or g.239717.CDS.1647 | -
Farnesyltranstransferase | Farnesyl diphosphate + Isopentenyl diphosphate -> 2-trans,6-trans,10-trans-geranylgeranyl diphosphate(3-) + Diphosphate | cytosol | 2.5.1.29 | g.239717.CDS.1647 or (g.239717.CDS.1681 or g.239717.CDS.1564) | -
Farnesyltranstransferase (Trans, Trans, Cis-Geranylgeranyl Diphosphate-Generating) | Farnesyl diphosphate + Isopentenyl diphosphate -> Diphosphate + trans,trans,cis-Geranylgeranyl diphosphate | cytosol | 2.5.1.- | g.239717.CDS.710 | -
(S)-2,3-epoxysqualene synthase | lanosterol -> (S)-2,3-epoxysqualene | cytosol | 5.4.99.7 | g.239717.CDS.1447 or g.239717.CDS.118 | -
(R)-Mevalonate:NADP+ Oxidoreductase (Coa Acylating) | CoA + (R)-mevalonate + 2 NADP+ <-> 2 H+ + Hydroxymethylglutaryl-CoA + 2 NADPH | cytosol | 1.1.1.34 | g.239717.CDS.3550 | -

Genes: g.239717.CDS.1647, g.239717.CDS.2231, g.239717.CDS.1681, g.239717.CDS.1564, g.239717.CDS.710, g.239717.CDS.1447, g.239717.CDS.118, g.239717.CDS.3550